UDP-alpha-D-glucuronate biosynthesis in Castanea mollissima

Class: Nucleotide-sugar biosynthesis. Proteins placed by automatic annotation (unreviewed entries).

Sub-pathway: UDP-alpha-D-glucuronate from UDP-alpha-D-glucose
Step 1 of 1: UDP-glucose 6-dehydrogenase (EC 1.1.1.22). Genes: CMV_007859 (A0A8J4RD93), CMV_003069 (A0A8J4RZX4), CMV_010381 (A0A8J4W0S5)
  UDP-alpha-D-glucose + 2 NAD(+) + H2O = UDP-alpha-D-glucuronate + 2 NADH + 3 H(+) [RHEA:23596]
